Organism: Oryza meyeriana var. granulata

Inferred computationally, by protein orthology, from the curated rice pathway; names of forms and residue numbers follow that pathway's proteins.

Steps, following the curated links (steps without a link are placed after those that make their inputs), forming a cycle whose starting point here is arbitrary:

Reaction 1: UTP--glucose-1-phosphate uridylyltransferase
Reaction: PPi + UDP-Glc => G1P + UTP
Takes place in: cytosol
Catalyst: Homologues of UTP--glucose-1-phosphate uridylyltransferase (LOC_OS09G38030.1), UTP:glucose-1-phosphate uridylyltransferase activity (EC 2.7.7.9)
Where:
  UDP-Glc = UDP-alpha-D-glucose(2-)
  G1P = alpha-D-glucose 1-phosphate(2-)
  Homologues of UTP--glucose-1-phosphate uridylyltransferase (LOC_OS09G38030.1) = any of GrLcomp104491_c0_seq3, GrLcomp104491_c0_seq2, GrLcomp101244_c0_seq2, GrLcomp104491_c0_seq1, GrLcomp101244_c0_seq1
Follows, from another pathway: Phosphoglucomutase
Next: step 3, step 2
Leads on, in another pathway, to: Phosphoglucomutase; Sucrose-phosphate synthase

Reaction 2: UDP-glucose 4-epimerase
Reaction: UDP-Gal => UDP-Glc
Takes place in: cytosol
Catalyst: Homologues of NAD dependent epimerase/dehydratase family protein (LOC_OS09G15420.1), UDP-glucose 4-epimerase activity (EC 5.1.3.2)
Where:
  UDP-Gal = UDP-alpha-D-galactose(2-)
  Homologues of NAD dependent epimerase/dehydratase family protein (LOC_OS09G15420.1) = any of GrLcomp59967_c0_seq1, GrLcomp78105_c0_seq1
Next: step 3, step 1, step 4

Reaction 3: Sucrose synthase
Reaction: Fru + UDP-Glc => Suc + UDP
Takes place in: cytosol
Catalyst: Homologues of sucrose synthase (LOC_OS07G42490.1), sucrose synthase activity (EC 2.4.1.13)
Where:
  Fru = D-fructose
  Suc = sucrose
  Homologues of sucrose synthase (LOC_OS07G42490.1) = any of GrLcomp101020_c1_seq1, GrLcomp101492_c0_seq1, GrLcomp94842_c0_seq1, GrLcomp104355_c0_seq1
Next: step 1

Reaction 4: UDP-glucose 6-dehydrogenase
Reaction: UDP-Glc + H2O + 2 NAD+ => UDP-GlcA + 2 NADH
Takes place in: cytosol
Catalyst: Homologues of UDP-glucose 6-dehydrogenase (LOC_OS12G25690.1), UDP-glucose 6-dehydrogenase activity (EC 1.1.1.22)
Where:
  UDP-GlcA = UDP-alpha-D-glucuronate(3-)
  Homologues of UDP-glucose 6-dehydrogenase (LOC_OS12G25690.1) = any of GrLcomp108748_c0_seq2, GrLcomp108748_c0_seq1, GrLcomp106921_c0_seq2, GrLcomp106921_c0_seq3, GrLcomp106921_c0_seq1, GrLcomp108748_c0_seq3
Leads on, in another pathway, to: UDP-glucuronate decarboxylase

Reaction 5: Galactokinase
Reaction: ATP + Gal => Gal1P + ADP
Takes place in: cytosol
Catalyst: Homologues of GHMP kinases ATP-binding protein (LOC_OS03G61710.1), galactokinase activity (EC 2.7.1.6)
Where:
  Gal = aldehydo-D-galactose
  Gal1P = alpha-D-galactose 1-phosphate
  Homologues of GHMP kinases ATP-binding protein (LOC_OS03G61710.1) = any of GrLcomp88982_c0_seq1, GrLcomp100039_c0_seq1

Members (19): GrLcomp100039_c0_seq1, GrLcomp101020_c1_seq1, GrLcomp101244_c0_seq1, GrLcomp101244_c0_seq2, GrLcomp101492_c0_seq1, GrLcomp104355_c0_seq1, GrLcomp104491_c0_seq1, GrLcomp104491_c0_seq2, GrLcomp104491_c0_seq3, GrLcomp106921_c0_seq1, GrLcomp106921_c0_seq2, GrLcomp106921_c0_seq3, GrLcomp108748_c0_seq1, GrLcomp108748_c0_seq2, GrLcomp108748_c0_seq3, GrLcomp59967_c0_seq1, GrLcomp78105_c0_seq1, GrLcomp88982_c0_seq1, GrLcomp94842_c0_seq1

Pathway: Galactose degradation II
Plant Reactome R-OGR-1119452; GO: beta-D-galactose catabolic process via UDP-galactose, Leloir pathway (GO:0033499)

Part of: Carbohydrate metabolism